Tyrosine metabolism in Lactobacillus reuteri ATCC 53608
Subsystem of AGORA2 Lactobacillus reuteri ATCC 53608, a genome-scale metabolic model of Lactobacillus reuteri ATCC 53608, version 2.01. It holds 5 reactions and 15 genes.
Reactions are grouped by the subsystem they have in other AGORA2 strains.

1. 3, 4-Dihydroxyphenylethyleneglycol:NAD+ Oxidoreductase (34DHOXPEGOX), EC 1.1.1.1
   3,4-Dihydroxymandelaldehyde + H+ + NADH <=> 3,4-Dihydroxyphenylethyleneglycol + NAD+  (cytoplasm)
   Genes: WP_003665087.1 or LRATCC53608_RS08200 or WP_080564810.1 or WP_003675082.1 or WP_003674943.1 or LRATCC53608_RS02545 or LRATCC53608_RS02320
   Rhea 31150; KEGG R04880; MetaNetX MNXR94833

2. 3-Maleylpyruvate cis-trans-isomerase (MPTI)
   Maleylpyruvate <=> 3-Fumarylpyruvate  (cytoplasm)
   Genes: WP_003675786.1

3. ATP:[protein]-L-tyrosine O-phosphotransferase (receptor-type) (PTPT)
   ATP + H+ + Protein tyrosine <=> Protein Tyrosine Phosphate + ADP  (cytoplasm)
   Genes: WP_085954328.1

4. Catechol O-Methyltransferase (RE2124C), EC 2.1.1.6
   S-Adenosyl-L-methionine + Tyramine => N-methyltyraminium + S-Adenosyl-L-homocysteine + H+  (cytoplasm)
   Genes: LRATCC53608_RS01525
   MetaNetX MNXR7608

5. Tyrosine Transaminase (TYRTA), EC 2.6.1.1, 2.6.1.5, 2.6.1.57, 2.6.1.9
   2-Oxoglutarate + L-tyrosine <=> 3-(4-hydroxyphenyl)pyruvate + L-glutamate  (cytoplasm)
   Genes: 927703.3.1087_18.peg or 927703.3.1205_18.peg or 927703.3.1405_21.peg or 927703.3.1446_21.peg or 927703.3.550_21.peg
   KEGG R00734; MetaNetX MNXR105000